A KEGG organism pathway
Organism: Propioniciclava coleopterorum (Prokaryotes > Bacteria > Actinomycetota > Propioniciclava)
Genes are placed on KEGG's reference pathway by orthology. The organism may not use every step.
Only part of this genome's gene assignments is listed here.

## Reaction sequence 1
1) ADP => dADP. dADP + Thioredoxin disulfide + H2O <=> Thioredoxin + ADP (R02017, EC 1.17.4.1). Catalysed by ribonucleoside-diphosphate reductase alpha chain: nrdE (G7070_10425), G7070_15375; ribonucleoside-diphosphate reductase beta chain: nrdF (G7070_10420).
2) dADP <=> dATP. ATP + dADP <=> ADP + dATP (R01137, EC 2.7.4.6). Catalysed by nucleoside-diphosphate kinase: ndk (G7070_01140).
3) New starting compound: GDP => dGDP. dGDP + Thioredoxin disulfide + H2O <=> GDP + Thioredoxin (R02019, EC 1.17.4.1). Catalysed by ribonucleoside-diphosphate reductase alpha chain: nrdE, G7070_15375; ribonucleoside-diphosphate reductase beta chain: nrdF.
4) dGDP <=> dGTP. ATP + dGDP <=> ADP + dGTP (R01857, EC 2.7.4.6). Catalysed by nucleoside-diphosphate kinase: ndk.
5) New starting compound: CDP => dCDP. dCDP + Thioredoxin disulfide + H2O <=> Thioredoxin + CDP (R02024, EC 1.17.4.1). Catalysed by ribonucleoside-diphosphate reductase alpha chain: nrdE, G7070_15375; ribonucleoside-diphosphate reductase beta chain: nrdF.
6) dCDP => dCTP. ATP + dCDP <=> ADP + dCTP (R02326, EC 2.7.4.6). Catalysed by nucleoside-diphosphate kinase: ndk.
7) New starting compound: UDP => dUDP. dUDP + Thioredoxin disulfide + H2O <=> Thioredoxin + UDP (R02018, EC 1.17.4.1). Catalysed by ribonucleoside-diphosphate reductase alpha chain: nrdE, G7070_15375; ribonucleoside-diphosphate reductase beta chain: nrdF.
8) dUDP => dUTP. ATP + dUDP <=> ADP + dUTP (R02331, EC 2.7.4.6). Catalysed by nucleoside-diphosphate kinase: ndk.

## Reaction sequence 2 (genes listed for only part of it)
1) AMP => IMP. Reaction R00181.
2) IMP => Inosine. IMP + H2O <=> Inosine + Orthophosphate (R01126, EC 3.1.3.5). Catalysed by 5'-nucleotidase: G7070_13670.
3) From the substrate of step 1: AMP => Adenosine. AMP + H2O <=> Adenosine + Orthophosphate (R00183, EC 3.1.3.5). Catalysed by 5'-nucleotidase: G7070_13670.
4) Adenosine => Inosine. Adenosine + H2O <=> Inosine + Ammonia (R01560, EC 3.5.4.4). Catalysed by adenosine deaminase: G7070_05190; purine-nucleoside/S-methyl-5'-thioadenosine phosphorylase / adenosine deaminase: G7070_12715.
5) Inosine <=> Hypoxanthine. Inosine + Orthophosphate <=> Hypoxanthine + alpha-D-Ribose 1-phosphate (R01863, EC 2.4.2.1). Catalysed by purine-nucleoside phosphorylase: G7070_00880; purine-nucleoside/S-methyl-5'-thioadenosine phosphorylase / adenosine deaminase: G7070_12715.
6) Hypoxanthine => Xanthine. Reaction R01768 or R01769.
7) Xanthine => Urate. Reaction R02103 or R02107.

## Reaction sequence 3 (genes listed for only part of it)
1) IMP => Xanthosine 5'-phosphate. IMP + NAD+ + H2O <=> Xanthosine 5'-phosphate + NADH + H+ (R01130, EC 1.1.1.205). Catalysed by IMP dehydrogenase: G7070_02550.
2) Xanthosine 5'-phosphate => GMP. Reaction R01230 or R01231.
3) GMP <=> GDP. ATP + GMP <=> ADP + GDP (R00332, EC 2.7.4.8). Catalysed by guanylate kinase: gmk (G7070_16375).
4) GDP <=> GTP. ATP + GDP <=> ADP + GTP (R00330, EC 2.7.4.6). Catalysed by nucleoside-diphosphate kinase: ndk.

## Reaction sequence 4 (genes listed for only part of it)
1) GMP => Guanosine. GMP + H2O <=> Guanosine + Orthophosphate (R01227, EC 3.1.3.5). Catalysed by 5'-nucleotidase: G7070_13670.
2) Guanosine <=> Guanine. Guanosine + Orthophosphate <=> Guanine + alpha-D-Ribose 1-phosphate (R02147, EC 2.4.2.1). Catalysed by purine-nucleoside phosphorylase: G7070_00880; purine-nucleoside/S-methyl-5'-thioadenosine phosphorylase / adenosine deaminase: G7070_12715.
3) Guanine => Xanthine. Reaction R01676.
4) Xanthine => Urate. Reaction R02103 or R02107.

## Further reactions
  5-Phosphoribosylamine => 5'-Phosphoribosylglycinamide. ATP + 5-Phosphoribosylamine + Glycine <=> ADP + Orthophosphate + 5'-Phosphoribosylglycinamide (R04144, EC 6.3.4.13). Catalysed by phosphoribosylamine---glycine ligase: purD (G7070_11165).
  5'-Phosphoribosyl-N-formylglycinamide => 2-(Formamido)-N1-(5'-phosphoribosyl)acetamidine. ATP + 5'-Phosphoribosyl-N-formylglycinamide + L-Glutamine + H2O <=> ADP + Orthophosphate + 2-(Formamido)-N1-(5'-phosphoribosyl)acetamidine + L-Glutamate (R04463, EC 6.3.5.3). Catalysed by phosphoribosylformylglycinamidine synthase subunit PurS: purS (G7070_11270); phosphoribosylformylglycinamidine synthase subunit PurQ / glutaminase: purQ (G7070_11275); phosphoribosylformylglycinamidine synthase subunit PurL: purL (G7070_11300).
  5-Carboxyamino-1-(5-phospho-D-ribosyl)imidazole <=> 1-(5-Phospho-D-ribosyl)-5-amino-4-imidazolecarboxylate (R07405, EC 5.4.99.18). Catalysed by 5-(carboxyamino)imidazole ribonucleotide mutase: purE (G7070_02360).
  1-(5'-Phosphoribosyl)-5-amino-4-imidazolecarboxamide => 1-(5'-Phosphoribosyl)-5-formamido-4-imidazolecarboxamide. 10-Formyltetrahydrofolate + 1-(5'-Phosphoribosyl)-5-amino-4-imidazolecarboxamide <=> Tetrahydrofolate + 1-(5'-Phosphoribosyl)-5-formamido-4-imidazolecarboxamide (R04560, EC 2.1.2.3). Catalysed by phosphoribosylaminoimidazolecarboxamide formyltransferase / IMP cyclohydrolase: purH (G7070_13230).
  1-(5'-Phosphoribosyl)-5-formamido-4-imidazolecarboxamide <=> IMP. IMP + H2O <=> 1-(5'-Phosphoribosyl)-5-formamido-4-imidazolecarboxamide (R01127, EC 3.5.4.10). Catalysed by phosphoribosylaminoimidazolecarboxamide formyltransferase / IMP cyclohydrolase: purH.
  ADP <=> ATP. ATP + NDP <=> ADP + Nucleoside triphosphate (R00331, EC 2.7.4.6). Catalysed by nucleoside-diphosphate kinase: ndk.
  Hypoxanthine => IMP. IMP + Diphosphate <=> Hypoxanthine + 5-Phospho-alpha-D-ribose 1-diphosphate (R01132, EC 2.4.2.8). Catalysed by hypoxanthine phosphoribosyltransferase: hpt (G7070_05160).
  Adenine <=> Deoxyadenosine. Deoxyadenosine + Orthophosphate <=> Adenine + 2-Deoxy-D-ribose 1-phosphate (R02557, EC 2.4.2.1). Catalysed by purine-nucleoside phosphorylase: G7070_00880.
  dAMP <=> Deoxyadenosine. dAMP + H2O <=> Deoxyadenosine + Orthophosphate (R02088, EC 3.1.3.5). Catalysed by 5'-nucleotidase: G7070_13670.
  Deoxyadenosine => Deoxyinosine. Deoxyadenosine + H2O <=> Deoxyinosine + Ammonia (R02556, EC 3.5.4.4). Catalysed by adenosine deaminase: G7070_05190.
  Deoxyinosine <=> Hypoxanthine. Deoxyinosine + Orthophosphate <=> Hypoxanthine + 2-Deoxy-D-ribose 1-phosphate (R02748, EC 2.4.2.1). Catalysed by purine-nucleoside phosphorylase: G7070_00880.
  Adenosine <=> Adenine. Adenosine + Orthophosphate <=> Adenine + alpha-D-Ribose 1-phosphate (R01561, EC 2.4.2.1). Catalysed by purine-nucleoside phosphorylase: G7070_00880; purine-nucleoside/S-methyl-5'-thioadenosine phosphorylase / adenosine deaminase: G7070_12715.
  Xanthine => Xanthosine 5'-phosphate. Xanthosine 5'-phosphate + Diphosphate <=> Xanthine + 5-Phospho-alpha-D-ribose 1-diphosphate (R02142, EC 2.4.2.8). Catalysed by hypoxanthine phosphoribosyltransferase: hpt.
  Xanthosine 5'-phosphate => Xanthosine. Xanthosine 5'-phosphate + H2O <=> Xanthosine + Orthophosphate (R02719, EC 3.1.3.5). Catalysed by 5'-nucleotidase: G7070_13670.
  Xanthosine <=> Xanthine. Xanthosine + Orthophosphate <=> Xanthine + alpha-D-Ribose 1-phosphate (R02297, EC 2.4.2.1). Catalysed by purine-nucleoside phosphorylase: G7070_00880.
  Guanine => GMP. GMP + Diphosphate <=> Guanine + 5-Phospho-alpha-D-ribose 1-diphosphate (R01229, EC 2.4.2.8). Catalysed by hypoxanthine phosphoribosyltransferase: hpt.
  dGTP => dGMP. dGTP + H2O <=> dGMP + Diphosphate (R01855, EC 3.6.1.-). Catalysed by XTP/dITP diphosphohydrolase: rdgB (G7070_02125).
  dGMP <=> Deoxyguanosine. dGMP + H2O <=> Deoxyguanosine + Orthophosphate (R01968, EC 3.1.3.5). Catalysed by 5'-nucleotidase: G7070_13670.
  dGMP <=> dGDP. ATP + dGMP <=> ADP + dGDP (R02090, EC 2.7.4.8). Catalysed by guanylate kinase: gmk.
  dZMP => dZDP. dZMP + ATP <=> dZDP + ADP (R12852, EC 2.7.4.8). Catalysed by guanylate kinase: gmk.
  dZDP => dZTP. dZDP + ATP <=> dZTP + ADP (R12853, EC 2.7.4.6). Catalysed by nucleoside-diphosphate kinase: ndk.
  Deoxyguanosine <=> Guanine. Deoxyguanosine + Orthophosphate <=> Guanine + 2-Deoxy-D-ribose 1-phosphate (R01969, EC 2.4.2.1). Catalysed by purine-nucleoside phosphorylase: G7070_00880.
  IDP <=> ITP. ATP + IDP <=> ADP + ITP (R00722, EC 2.7.4.6). Catalysed by nucleoside-diphosphate kinase: ndk.
  ITP => IMP. ITP + H2O <=> IMP + Diphosphate (R00720, EC 3.6.1.66). Catalysed by XTP/dITP diphosphohydrolase: rdgB.
  alpha-D-Ribose 1-phosphate <=> D-Ribose 5-phosphate (R01057, EC 5.4.2.2). Catalysed by phosphoglucomutase: G7070_17000.
  XTP => Xanthosine 5'-phosphate. XTP + H2O <=> Xanthosine 5'-phosphate + Diphosphate (R02720, EC 3.6.1.66). Catalysed by XTP/dITP diphosphohydrolase: rdgB.
  dIDP <=> dITP. ATP + dIDP <=> ADP + dITP (R03530, EC 2.7.4.6). Catalysed by nucleoside-diphosphate kinase: ndk.
  dITP => 2'-Deoxyinosine 5'-phosphate. dITP + H2O <=> 2'-Deoxyinosine 5'-phosphate + Diphosphate (R03531, EC 3.6.1.66). Catalysed by XTP/dITP diphosphohydrolase: rdgB.

Name of this pathway: Purine metabolism - Propioniciclava coleopterorum
KEGG pathway prv00230
Class: Metabolism > Nucleotide metabolism

## Modules complete in this genome
  Adenine ribonucleotide biosynthesis, IMP => ADP,ATP (M00049)
  Deoxyribonucleotide biosynthesis, ADP/GDP/CDP/UDP => dATP/dGTP/dCTP/dUTP (M00053)
